Organism: Clavibacter tessellarius. Proteins placed by automatic annotation (unreviewed entries).

Member: cytochrome-c oxidase (EC 7.1.1.9). Genes: B5P24_11245 (A0A154V2E3)
  4 Fe(II)-[cytochrome c] + O2 + 8 H(+)(in) = 4 Fe(III)-[cytochrome c] + 2 H2O + 4 H(+)(out) [RHEA:11436]

Pathway: oxidative phosphorylation (energy metabolism) in Clavibacter tessellarius.
